Glutathione biosynthesis in Saccharomyces pastorianus

Class: Sulfur metabolism. Proteins placed by automatic annotation (unreviewed entries).

Sub-pathway: glutathione from L-cysteine and L-glutamate
Step 1 of 2: glutamate--cysteine ligase (EC 6.3.2.2). Genes: GSH1_1 (GRS66_002689, A0A6C1DU32), GSH1_2 (GRS66_008620, A0A6C1EBD5)
  L-cysteine + L-glutamate + ATP = gamma-L-glutamyl-L-cysteine + ADP + phosphate + H(+) [RHEA:13285]
Step 2 of 2: glutathione synthase (EC 6.3.2.3). Genes: GSH2_1 (GRS66_004722, A0A6C1DZ14), GSH2_2 (GRS66_010637, A0A6C1EGE6)
  gamma-L-glutamyl-L-cysteine + glycine + ATP = glutathione + ADP + phosphate + H(+) [RHEA:13557]
